One subsystem of ecModel_batch_improved (Yeast-Species-GEMs, ec_Komagataella_pastoris_GEM), a genome-scale metabolic model of Komagataella phaffii GS115: 923 reactions and 246 genes (part 3 of 6).

reaction | equation | compartment | EC | gene rule | PMID
acyl-CoA oxidase (hexanoyl-CoA) | oxygen + hexanoyl-CoA → hydrogen peroxide + trans-hex-2-enoyl-CoA | peroxisome | 1.3.3.6 | PAS_chr1-4_0538 | -
acetyl-CoA C-acyltransferase (stearoyl-CoA) | CoA + 3-oxoicosanoyl-CoA → acetyl-CoA + stearoyl-CoA | peroxisome | 2.3.1.16 | PAS_chr2-2_0267 | -
acyl-CoA oxidase (octadecanoyl-CoA) | oxygen + stearoyl-CoA → hydrogen peroxide + trans-octadec-2-enoyl-CoA | peroxisome | 1.3.3.6 | PAS_chr1-4_0538 | -
peroxisomal acyl-CoA thioesterase | H2O + stearoyl-CoA → CoA + H+ + stearate | peroxisome | 3.1.2.2 | PAS_chr2-1_0545 | -
acetyl-CoA C-acyltransferase (icosanoyl-CoA) | CoA + 3-oxodocosanoyl-CoA → acetyl-CoA + icosanoyl-CoA | peroxisome | 2.3.1.16 | PAS_chr2-2_0267 | -
acyl-CoA oxidase (icosanoyl-CoA) | oxygen + icosanoyl-CoA → hydrogen peroxide + trans-icos-2-enoyl-CoA | peroxisome | 1.3.3.6 | PAS_chr1-4_0538 | -
acetyl-CoA C-acyltransferase (docosanoyl-CoA) | CoA + 3-oxotetracosanoyl-CoA → acetyl-CoA + docosanoyl-CoA | peroxisome | 2.3.1.16 | PAS_chr2-2_0267 | -
acyl-CoA oxidase (docosanoyl-CoA) | oxygen + docosanoyl-CoA → hydrogen peroxide + trans-docos-2-enoyl-CoA | peroxisome | 1.3.3.6 | PAS_chr1-4_0538 | -
acetyl-CoA C-acyltransferase (cis-tetradec-7-enoyl-CoA) | CoA + 3-oxo-cis-hexadec-9-enoyl-CoA → acetyl-CoA + cis-tetradec-7-enoyl-CoA | peroxisome | 2.3.1.16 | PAS_chr2-2_0267 | -
acyl-CoA oxidase (cis-tetradec-7-enoyl-CoA) | oxygen + cis-tetradec-7-enoyl-CoA → hydrogen peroxide + trans-2,cis-7-tetradecadienoyl-CoA | peroxisome | 1.3.3.6 | PAS_chr1-4_0538 | -
acetyl-CoA C-acyltransferase (cis-dodec-5-enoyl-CoA) | CoA + 3-oxo-cis-tetradec-7-enoyl-CoA → acetyl-CoA + cis-dodec-5-enoyl-CoA | peroxisome | 2.3.1.16 | PAS_chr2-2_0267 | -
acyl-CoA oxidase (cis-dodec-5-enoyl-CoA) | oxygen + cis-dodec-5-enoyl-CoA → hydrogen peroxide + trans-2,cis-5-dodecadienoyl-CoA | peroxisome | 1.3.3.6 | PAS_chr1-4_0538 | -
acetyl-CoA C-acyltransferase (cis-dec-3-enoyl-CoA) | CoA + 3-oxo-cis-dodec-5-enoyl-CoA → acetyl-CoA + cis-dec-3-enoyl-CoA | peroxisome | 2.3.1.16 | PAS_chr2-2_0267 | -
acetyl-CoA C-acyltransferase (cis-hexadec-7-enoyl-CoA) | CoA + 3-oxo-cis-octadec-9-enoyl-CoA → acetyl-CoA + cis-hexadec-7-enoyl-CoA | peroxisome | 2.3.1.16 | PAS_chr2-2_0267 | -
acyl-CoA oxidase (cis-hexadec-7-enoyl-CoA) | oxygen + cis-hexadec-7-enoyl-CoA → hydrogen peroxide + trans-2,cis-7-hexadecadienoyl-CoA | peroxisome | 1.3.3.6 | PAS_chr1-4_0538 | -
acetyl-CoA C-acyltransferase (cis-tetradec-5-enoyl-CoA) | CoA + 3-oxo-cis-hexadec-7-enoyl-CoA → acetyl-CoA + cis-tetradec-5-enoyl-CoA | peroxisome | 2.3.1.16 | PAS_chr2-2_0267 | -
acyl-CoA oxidase (cis-tetradec-5-enoyl-CoA) | oxygen + cis-tetradec-5-enoyl-CoA → hydrogen peroxide + trans-2,cis-5-tetradecadienoyl-CoA | peroxisome | 1.3.3.6 | PAS_chr1-4_0538 | -
acetyl-CoA C-acyltransferase (cis-dodec-3-enoyl-CoA) | CoA + 3-oxo-cis-tetradec-5-enoyl-CoA → acetyl-CoA + cis-dodec-3-enoyl-CoA | peroxisome | 2.3.1.16 | PAS_chr2-2_0267 | -
glycerol-3-phosphate acyltransferase (16:1), ER membrane | palmitoleoyl-CoA(4-) + glycerol 3-phosphate → CoA + 1-acyl-sn-glycerol 3-phosphate (16:1) | endoplasmic reticulum membrane | 2.3.1.15, 2.3.1.42 | PAS_chr3_0073 or PAS_chr1-3_0081 | -
1-acyl-sn-glycerol-3-phosphate acyltransferase (1-16:1, 2-16:1), ER membrane | palmitoleoyl-CoA(4-) + 1-acyl-sn-glycerol 3-phosphate (16:1) → CoA + phosphatidate (1-16:1, 2-16:1) | endoplasmic reticulum membrane | 2.3.1.23, 2.3.1.51 | PAS_chr3_0271 | -
PA phosphatase (1-16:1, 2-16:1), ER membrane | H2O + phosphatidate (1-16:1, 2-16:1) → phosphate + diglyceride (1-16:1, 2-16:1) | endoplasmic reticulum membrane | 3.1.3.4 | PAS_chr3_0512 | -
DAG kinase (1-16:1, 2-16:1), ER membrane | diglyceride (1-16:1, 2-16:1) + CTP → H+ + phosphatidate (1-16:1, 2-16:1) + CDP | endoplasmic reticulum membrane | 2.7.1.174 | PAS_chr3_0072 | -
CDP-diacylglycerol synthase (1-16:1, 2-16:1), ER membrane (No1) | H+ [endoplasmic reticulum membrane] + phosphatidate (1-16:1, 2-16:1) [endoplasmic reticulum membrane] + CTP [endoplasmic reticulum membrane] + 3.1141e-06 prot_C4R316 [cytoplasm] → diphosphate [endoplasmic reticulum membrane] + CDP-diacylglycerol (1-16:1, 2-16:1) [endoplasmic reticulum membrane] | several | - | PAS_chr2-2_0044 | -
PS synthase (1-16:1, 2-16:1), ER membrane (No1) | CDP-diacylglycerol (1-16:1, 2-16:1) [endoplasmic reticulum membrane] + L-serine [endoplasmic reticulum membrane] + 8.547e-07 prot_C4QX25 [cytoplasm] → H+ [endoplasmic reticulum membrane] + CMP [endoplasmic reticulum membrane] + phosphatidyl-L-serine (1-16:1, 2-16:1) [endoplasmic reticulum membrane] | several | - | PAS_chr1-1_0420 | -
CDP-diacylglycerol synthase (1-16:1, 2-16:1), ER membrane (reversible) (No1) | diphosphate [endoplasmic reticulum membrane] + CDP-diacylglycerol (1-16:1, 2-16:1) [endoplasmic reticulum membrane] + 3.1141e-06 prot_C4R316 [cytoplasm] → H+ [endoplasmic reticulum membrane] + phosphatidate (1-16:1, 2-16:1) [endoplasmic reticulum membrane] + CTP [endoplasmic reticulum membrane] | several | - | PAS_chr2-2_0044 | -
DAG kinase (1-16:0, 2-16:1), ER membrane | diglyceride (1-16:0, 2-16:1) + CTP → H+ + phosphatidate (1-16:0, 2-16:1) + CDP | endoplasmic reticulum membrane | 2.7.1.174 | PAS_chr3_0072 | -
PA phosphatase (1-16:0, 2-16:1), ER membrane | H2O + phosphatidate (1-16:0, 2-16:1) → phosphate + diglyceride (1-16:0, 2-16:1) | endoplasmic reticulum membrane | 3.1.3.4 | PAS_chr3_0512 | -
ethanolaminephosphotransferase (1-16:0, 2-16:1), ER membrane | diglyceride (1-16:0, 2-16:1) + CDP-ethanolamine → H+ + CMP + phosphatidylethanolamine (1-16:0, 2-16:1) | endoplasmic reticulum membrane | 2.7.8.1, 2.7.8.2 | PAS_chr2-2_0357 | -
PE methyltransferase (1-16:0, 2-16:1), ER membrane (arm) | phosphatidylethanolamine (1-16:0, 2-16:1) + S-adenosyl-L-methionine → pmet_r_2488 | endoplasmic reticulum membrane | - | PAS_chr1-4_0093 or PAS_chr3_0859 | -
PE methyltransferase (1-16:0, 2-16:1), ER membrane (No1) | pmet_r_2488 [endoplasmic reticulum membrane] + 9.7012e-06 prot_C4QXE9 [cytoplasm] → H+ [endoplasmic reticulum membrane] + S-adenosyl-L-homocysteine [endoplasmic reticulum membrane] + phosphatidyl-N-methylethanolamine (1-16:0, 2-16:1) [endoplasmic reticulum membrane] | several | - | PAS_chr1-4_0093 | -
phosphatidyl-N-methylethanolamine methyltransferase (1-16:0, 2-16:1), ER membrane (No1) | S-adenosyl-L-methionine [endoplasmic reticulum membrane] + phosphatidyl-N-methylethanolamine (1-16:0, 2-16:1) [endoplasmic reticulum membrane] + 1.3623e-06 prot_C4R5S7 [cytoplasm] → H+ [endoplasmic reticulum membrane] + S-adenosyl-L-homocysteine [endoplasmic reticulum membrane] + phosphatidyl-N,N-dimethylethanolamine (1-16:0, 2-16:1) [endoplasmic reticulum membrane] | several | - | PAS_chr3_0859 | -
phosphatidyl-N,N-dimethylethanolamine methyltransferase (1-16:0, 2-16:1), ER membrane (No1) | S-adenosyl-L-methionine [endoplasmic reticulum membrane] + phosphatidyl-N,N-dimethylethanolamine (1-16:0, 2-16:1) [endoplasmic reticulum membrane] + 1.3623e-06 prot_C4R5S7 [cytoplasm] → H+ [endoplasmic reticulum membrane] + S-adenosyl-L-homocysteine [endoplasmic reticulum membrane] + phosphatidylcholine (1-16:0, 2-16:1) [endoplasmic reticulum membrane] | several | - | PAS_chr3_0859 | -
PE methyltransferase (1-16:0, 2-16:1), ER membrane (No2) | pmet_r_2488 [endoplasmic reticulum membrane] + 1.3623e-06 prot_C4R5S7 [cytoplasm] → H+ [endoplasmic reticulum membrane] + S-adenosyl-L-homocysteine [endoplasmic reticulum membrane] + phosphatidyl-N-methylethanolamine (1-16:0, 2-16:1) [endoplasmic reticulum membrane] | several | - | PAS_chr3_0859 | -
cholinephosphotransferase (1-16:0, 2-16:1), ER membrane | diglyceride (1-16:0, 2-16:1) + CDP-choline → H+ + CMP + phosphatidylcholine (1-16:0, 2-16:1) | endoplasmic reticulum membrane | 2.7.8.1, 2.7.8.2 | PAS_chr2-2_0357 | -
CDP-diacylglycerol synthase (1-16:0, 2-16:1), ER membrane (No1) | H+ [endoplasmic reticulum membrane] + phosphatidate (1-16:0, 2-16:1) [endoplasmic reticulum membrane] + CTP [endoplasmic reticulum membrane] + 3.1141e-06 prot_C4R316 [cytoplasm] → diphosphate [endoplasmic reticulum membrane] + CDP-diacylglycerol (1-16:0, 2-16:1) [endoplasmic reticulum membrane] | several | - | PAS_chr2-2_0044 | -
PS synthase (1-16:0, 2-16:1), ER membrane (No1) | CDP-diacylglycerol (1-16:0, 2-16:1) [endoplasmic reticulum membrane] + L-serine [endoplasmic reticulum membrane] + 8.547e-07 prot_C4QX25 [cytoplasm] → H+ [endoplasmic reticulum membrane] + CMP [endoplasmic reticulum membrane] + phosphatidyl-L-serine (1-16:0, 2-16:1) [endoplasmic reticulum membrane] | several | - | PAS_chr1-1_0420 | -
CDP-diacylglycerol synthase (1-16:0, 2-16:1), ER membrane (reversible) (No1) | diphosphate [endoplasmic reticulum membrane] + CDP-diacylglycerol (1-16:0, 2-16:1) [endoplasmic reticulum membrane] + 3.1141e-06 prot_C4R316 [cytoplasm] → H+ [endoplasmic reticulum membrane] + phosphatidate (1-16:0, 2-16:1) [endoplasmic reticulum membrane] + CTP [endoplasmic reticulum membrane] | several | - | PAS_chr2-2_0044 | -
DAG kinase (1-18:0, 2-16:1), ER membrane | diglyceride (1-18:0, 2-16:1) + CTP → H+ + phosphatidate (1-18:0, 2-16:1) + CDP | endoplasmic reticulum membrane | 2.7.1.174 | PAS_chr3_0072 | -
PA phosphatase (1-18:0, 2-16:1), ER membrane | H2O + phosphatidate (1-18:0, 2-16:1) → phosphate + diglyceride (1-18:0, 2-16:1) | endoplasmic reticulum membrane | 3.1.3.4 | PAS_chr3_0512 | -
ethanolaminephosphotransferase (1-18:0, 2-16:1), ER membrane | diglyceride (1-18:0, 2-16:1) + CDP-ethanolamine → H+ + CMP + phosphatidylethanolamine (1-18:0, 2-16:1) | endoplasmic reticulum membrane | 2.7.8.1, 2.7.8.2 | PAS_chr2-2_0357 | -
PE methyltransferase (1-18:0, 2-16:1), ER membrane (arm) | S-adenosyl-L-methionine + phosphatidylethanolamine (1-18:0, 2-16:1) → pmet_r_2490 | endoplasmic reticulum membrane | - | PAS_chr1-4_0093 or PAS_chr3_0859 | -
PE methyltransferase (1-18:0, 2-16:1), ER membrane (No1) | 9.7012e-06 prot_C4QXE9 [cytoplasm] + pmet_r_2490 [endoplasmic reticulum membrane] → H+ [endoplasmic reticulum membrane] + S-adenosyl-L-homocysteine [endoplasmic reticulum membrane] + phosphatidyl-N-methylethanolamine (1-18:0, 2-16:1) [endoplasmic reticulum membrane] | several | - | PAS_chr1-4_0093 | -
phosphatidyl-N-methylethanolamine methyltransferase (1-18:0, 2-16:1), ER membrane (No1) | S-adenosyl-L-methionine [endoplasmic reticulum membrane] + phosphatidyl-N-methylethanolamine (1-18:0, 2-16:1) [endoplasmic reticulum membrane] + 1.3623e-06 prot_C4R5S7 [cytoplasm] → H+ [endoplasmic reticulum membrane] + S-adenosyl-L-homocysteine [endoplasmic reticulum membrane] + phosphatidyl-N,N-dimethylethanolamine (1-18:0, 2-16:1) [endoplasmic reticulum membrane] | several | - | PAS_chr3_0859 | -
phosphatidyl-N,N-dimethylethanolamine methyltransferase (1-18:0, 2-16:1), ER membrane (No1) | S-adenosyl-L-methionine [endoplasmic reticulum membrane] + phosphatidyl-N,N-dimethylethanolamine (1-18:0, 2-16:1) [endoplasmic reticulum membrane] + 1.3623e-06 prot_C4R5S7 [cytoplasm] → H+ [endoplasmic reticulum membrane] + S-adenosyl-L-homocysteine [endoplasmic reticulum membrane] + phosphatidylcholine (1-18:0, 2-16:1) [endoplasmic reticulum membrane] | several | - | PAS_chr3_0859 | -
PE methyltransferase (1-18:0, 2-16:1), ER membrane (No2) | 1.3623e-06 prot_C4R5S7 [cytoplasm] + pmet_r_2490 [endoplasmic reticulum membrane] → H+ [endoplasmic reticulum membrane] + S-adenosyl-L-homocysteine [endoplasmic reticulum membrane] + phosphatidyl-N-methylethanolamine (1-18:0, 2-16:1) [endoplasmic reticulum membrane] | several | - | PAS_chr3_0859 | -
cholinephosphotransferase (1-18:0, 2-16:1), ER membrane | diglyceride (1-18:0, 2-16:1) + CDP-choline → H+ + CMP + phosphatidylcholine (1-18:0, 2-16:1) | endoplasmic reticulum membrane | 2.7.8.1, 2.7.8.2 | PAS_chr2-2_0357 | -
CDP-diacylglycerol synthase (1-18:0, 2-16:1), ER membrane (No1) | H+ [endoplasmic reticulum membrane] + phosphatidate (1-18:0, 2-16:1) [endoplasmic reticulum membrane] + CTP [endoplasmic reticulum membrane] + 3.1141e-06 prot_C4R316 [cytoplasm] → diphosphate [endoplasmic reticulum membrane] + CDP-diacylglycerol (1-18:0, 2-16:1) [endoplasmic reticulum membrane] | several | - | PAS_chr2-2_0044 | -
PS synthase (1-18:0, 2-16:1), ER membrane (No1) | CDP-diacylglycerol (1-18:0, 2-16:1) [endoplasmic reticulum membrane] + L-serine [endoplasmic reticulum membrane] + 8.547e-07 prot_C4QX25 [cytoplasm] → H+ [endoplasmic reticulum membrane] + CMP [endoplasmic reticulum membrane] + phosphatidyl-L-serine (1-18:0, 2-16:1) [endoplasmic reticulum membrane] | several | - | PAS_chr1-1_0420 | -
CDP-diacylglycerol synthase (1-18:0, 2-16:1), ER membrane (reversible) (No1) | diphosphate [endoplasmic reticulum membrane] + CDP-diacylglycerol (1-18:0, 2-16:1) [endoplasmic reticulum membrane] + 3.1141e-06 prot_C4R316 [cytoplasm] → H+ [endoplasmic reticulum membrane] + phosphatidate (1-18:0, 2-16:1) [endoplasmic reticulum membrane] + CTP [endoplasmic reticulum membrane] | several | - | PAS_chr2-2_0044 | -
DAG kinase (1-18:1, 2-16:1), ER membrane | diglyceride (1-18:1, 2-16:1) + CTP → H+ + phosphatidate (1-18:1, 2-16:1) + CDP | endoplasmic reticulum membrane | 2.7.1.174 | PAS_chr3_0072 | -
PA phosphatase (1-18:1, 2-16:1), ER membrane | H2O + phosphatidate (1-18:1, 2-16:1) → phosphate + diglyceride (1-18:1, 2-16:1) | endoplasmic reticulum membrane | 3.1.3.4 | PAS_chr3_0512 | -
ethanolaminephosphotransferase (1-18:1, 2-16:1), ER membrane | diglyceride (1-18:1, 2-16:1) + CDP-ethanolamine → H+ + CMP + phosphatidylethanolamine (1-18:1, 2-16:1) | endoplasmic reticulum membrane | 2.7.8.1, 2.7.8.2 | PAS_chr2-2_0357 | -
PE methyltransferase (1-18:1, 2-16:1), ER membrane (arm) | S-adenosyl-L-methionine + phosphatidylethanolamine (1-18:1, 2-16:1) → pmet_r_2491 | endoplasmic reticulum membrane | - | PAS_chr1-4_0093 or PAS_chr3_0859 | -
PE methyltransferase (1-18:1, 2-16:1), ER membrane (No1) | 9.7012e-06 prot_C4QXE9 [cytoplasm] + pmet_r_2491 [endoplasmic reticulum membrane] → H+ [endoplasmic reticulum membrane] + S-adenosyl-L-homocysteine [endoplasmic reticulum membrane] + phosphatidyl-N-methylethanolamine (1-18:1, 2-16:1) [endoplasmic reticulum membrane] | several | - | PAS_chr1-4_0093 | -
phosphatidyl-N-methylethanolamine methyltransferase (1-18:1, 2-16:1), ER membrane (No1) | S-adenosyl-L-methionine [endoplasmic reticulum membrane] + phosphatidyl-N-methylethanolamine (1-18:1, 2-16:1) [endoplasmic reticulum membrane] + 1.3623e-06 prot_C4R5S7 [cytoplasm] → H+ [endoplasmic reticulum membrane] + S-adenosyl-L-homocysteine [endoplasmic reticulum membrane] + phosphatidyl-N,N-dimethylethanolamine (1-18:1, 2-16:1) [endoplasmic reticulum membrane] | several | - | PAS_chr3_0859 | -
phosphatidyl-N,N-dimethylethanolamine methyltransferase (1-18:1, 2-16:1), ER membrane (No1) | S-adenosyl-L-methionine [endoplasmic reticulum membrane] + phosphatidyl-N,N-dimethylethanolamine (1-18:1, 2-16:1) [endoplasmic reticulum membrane] + 1.3623e-06 prot_C4R5S7 [cytoplasm] → H+ [endoplasmic reticulum membrane] + S-adenosyl-L-homocysteine [endoplasmic reticulum membrane] + phosphatidylcholine (1-18:1, 2-16:1) [endoplasmic reticulum membrane] | several | - | PAS_chr3_0859 | -
PE methyltransferase (1-18:1, 2-16:1), ER membrane (No2) | 1.3623e-06 prot_C4R5S7 [cytoplasm] + pmet_r_2491 [endoplasmic reticulum membrane] → H+ [endoplasmic reticulum membrane] + S-adenosyl-L-homocysteine [endoplasmic reticulum membrane] + phosphatidyl-N-methylethanolamine (1-18:1, 2-16:1) [endoplasmic reticulum membrane] | several | - | PAS_chr3_0859 | -
cholinephosphotransferase (1-18:1, 2-16:1), ER membrane | diglyceride (1-18:1, 2-16:1) + CDP-choline → H+ + CMP + phosphatidylcholine (1-18:1, 2-16:1) | endoplasmic reticulum membrane | 2.7.8.1, 2.7.8.2 | PAS_chr2-2_0357 | -
CDP-diacylglycerol synthase (1-18:1, 2-16:1), ER membrane (No1) | H+ [endoplasmic reticulum membrane] + phosphatidate (1-18:1, 2-16:1) [endoplasmic reticulum membrane] + CTP [endoplasmic reticulum membrane] + 3.1141e-06 prot_C4R316 [cytoplasm] → diphosphate [endoplasmic reticulum membrane] + CDP-diacylglycerol (1-18:1, 2-16:1) [endoplasmic reticulum membrane] | several | - | PAS_chr2-2_0044 | -
PS synthase (1-18:1, 2-16:1), ER membrane (No1) | CDP-diacylglycerol (1-18:1, 2-16:1) [endoplasmic reticulum membrane] + L-serine [endoplasmic reticulum membrane] + 8.547e-07 prot_C4QX25 [cytoplasm] → H+ [endoplasmic reticulum membrane] + CMP [endoplasmic reticulum membrane] + phosphatidyl-L-serine (1-18:1, 2-16:1) [endoplasmic reticulum membrane] | several | - | PAS_chr1-1_0420 | -
CDP-diacylglycerol synthase (1-18:1, 2-16:1), ER membrane (reversible) (No1) | diphosphate [endoplasmic reticulum membrane] + CDP-diacylglycerol (1-18:1, 2-16:1) [endoplasmic reticulum membrane] + 3.1141e-06 prot_C4R316 [cytoplasm] → H+ [endoplasmic reticulum membrane] + phosphatidate (1-18:1, 2-16:1) [endoplasmic reticulum membrane] + CTP [endoplasmic reticulum membrane] | several | - | PAS_chr2-2_0044 | -
DAG kinase (1-16:0, 2-18:1), ER membrane | diglyceride (1-16:0, 2-18:1) + CTP → H+ + phosphatidate (1-16:0, 2-18:1) + CDP | endoplasmic reticulum membrane | 2.7.1.174 | PAS_chr3_0072 | -
PA phosphatase (1-16:0, 2-18:1), ER membrane | H2O + phosphatidate (1-16:0, 2-18:1) → phosphate + diglyceride (1-16:0, 2-18:1) | endoplasmic reticulum membrane | 3.1.3.4 | PAS_chr3_0512 | -
ethanolaminephosphotransferase (1-16:0, 2-18:1), ER membrane | diglyceride (1-16:0, 2-18:1) + CDP-ethanolamine → H+ + CMP + phosphatidylethanolamine (1-16:0, 2-18:1) | endoplasmic reticulum membrane | 2.7.8.1, 2.7.8.2 | PAS_chr2-2_0357 | -
PE methyltransferase (1-16:0, 2-18:1), ER membrane (arm) | S-adenosyl-L-methionine + phosphatidylethanolamine (1-16:0, 2-18:1) → pmet_r_2492 | endoplasmic reticulum membrane | - | PAS_chr1-4_0093 or PAS_chr3_0859 | -
PE methyltransferase (1-16:0, 2-18:1), ER membrane (No1) | 9.7012e-06 prot_C4QXE9 [cytoplasm] + pmet_r_2492 [endoplasmic reticulum membrane] → H+ [endoplasmic reticulum membrane] + S-adenosyl-L-homocysteine [endoplasmic reticulum membrane] + phosphatidyl-N-methylethanolamine (1-16:0, 2-18:1) [endoplasmic reticulum membrane] | several | - | PAS_chr1-4_0093 | -
phosphatidyl-N-methylethanolamine methyltransferase (1-16:0, 2-18:1), ER membrane (No1) | S-adenosyl-L-methionine [endoplasmic reticulum membrane] + phosphatidyl-N-methylethanolamine (1-16:0, 2-18:1) [endoplasmic reticulum membrane] + 1.3623e-06 prot_C4R5S7 [cytoplasm] → H+ [endoplasmic reticulum membrane] + S-adenosyl-L-homocysteine [endoplasmic reticulum membrane] + phosphatidyl-N,N-dimethylethanolamine (1-16:0, 2-18:1) [endoplasmic reticulum membrane] | several | - | PAS_chr3_0859 | -
phosphatidyl-N,N-dimethylethanolamine methyltransferase (1-16:0, 2-18:1), ER membrane (No1) | S-adenosyl-L-methionine [endoplasmic reticulum membrane] + phosphatidyl-N,N-dimethylethanolamine (1-16:0, 2-18:1) [endoplasmic reticulum membrane] + 1.3623e-06 prot_C4R5S7 [cytoplasm] → H+ [endoplasmic reticulum membrane] + S-adenosyl-L-homocysteine [endoplasmic reticulum membrane] + phosphatidylcholine (1-16:0, 2-18:1) [endoplasmic reticulum membrane] | several | - | PAS_chr3_0859 | -
PE methyltransferase (1-16:0, 2-18:1), ER membrane (No2) | 1.3623e-06 prot_C4R5S7 [cytoplasm] + pmet_r_2492 [endoplasmic reticulum membrane] → H+ [endoplasmic reticulum membrane] + S-adenosyl-L-homocysteine [endoplasmic reticulum membrane] + phosphatidyl-N-methylethanolamine (1-16:0, 2-18:1) [endoplasmic reticulum membrane] | several | - | PAS_chr3_0859 | -
cholinephosphotransferase (1-16:0, 2-18:1), ER membrane | diglyceride (1-16:0, 2-18:1) + CDP-choline → H+ + CMP + phosphatidylcholine (1-16:0, 2-18:1) | endoplasmic reticulum membrane | 2.7.8.1, 2.7.8.2 | PAS_chr2-2_0357 | -
CDP-diacylglycerol synthase (1-16:0, 2-18:1), ER membrane (No1) | H+ [endoplasmic reticulum membrane] + phosphatidate (1-16:0, 2-18:1) [endoplasmic reticulum membrane] + CTP [endoplasmic reticulum membrane] + 3.1141e-06 prot_C4R316 [cytoplasm] → diphosphate [endoplasmic reticulum membrane] + CDP-diacylglycerol (1-16:0, 2-18:1) [endoplasmic reticulum membrane] | several | - | PAS_chr2-2_0044 | -
PS synthase (1-16:0, 2-18:1), ER membrane (No1) | CDP-diacylglycerol (1-16:0, 2-18:1) [endoplasmic reticulum membrane] + L-serine [endoplasmic reticulum membrane] + 8.547e-07 prot_C4QX25 [cytoplasm] → H+ [endoplasmic reticulum membrane] + CMP [endoplasmic reticulum membrane] + phosphatidyl-L-serine (1-16:0, 2-18:1) [endoplasmic reticulum membrane] | several | - | PAS_chr1-1_0420 | -
CDP-diacylglycerol synthase (1-16:0, 2-18:1), ER membrane (reversible) (No1) | diphosphate [endoplasmic reticulum membrane] + CDP-diacylglycerol (1-16:0, 2-18:1) [endoplasmic reticulum membrane] + 3.1141e-06 prot_C4R316 [cytoplasm] → H+ [endoplasmic reticulum membrane] + phosphatidate (1-16:0, 2-18:1) [endoplasmic reticulum membrane] + CTP [endoplasmic reticulum membrane] | several | - | PAS_chr2-2_0044 | -
DAG kinase (1-16:1, 2-18:1), ER membrane | diglyceride (1-16:1, 2-18:1) + CTP → H+ + phosphatidate (1-16:1, 2-18:1) + CDP | endoplasmic reticulum membrane | 2.7.1.174 | PAS_chr3_0072 | -
PA phosphatase (1-16:1, 2-18:1), ER membrane | H2O + phosphatidate (1-16:1, 2-18:1) → phosphate + diglyceride (1-16:1, 2-18:1) | endoplasmic reticulum membrane | 3.1.3.4 | PAS_chr3_0512 | -
ethanolaminephosphotransferase (1-16:1, 2-18:1), ER membrane | diglyceride (1-16:1, 2-18:1) + CDP-ethanolamine → H+ + CMP + phosphatidylethanolamine (1-16:1, 2-18:1) | endoplasmic reticulum membrane | 2.7.8.1, 2.7.8.2 | PAS_chr2-2_0357 | -
PE methyltransferase (1-16:1, 2-18:1), ER membrane (arm) | S-adenosyl-L-methionine + phosphatidylethanolamine (1-16:1, 2-18:1) → pmet_r_2493 | endoplasmic reticulum membrane | - | PAS_chr1-4_0093 or PAS_chr3_0859 | -
PE methyltransferase (1-16:1, 2-18:1), ER membrane (No1) | 9.7012e-06 prot_C4QXE9 [cytoplasm] + pmet_r_2493 [endoplasmic reticulum membrane] → H+ [endoplasmic reticulum membrane] + S-adenosyl-L-homocysteine [endoplasmic reticulum membrane] + phosphatidyl-N-methylethanolamine (1-16:1, 2-18:1) [endoplasmic reticulum membrane] | several | - | PAS_chr1-4_0093 | -
phosphatidyl-N-methylethanolamine methyltransferase (1-16:1, 2-18:1), ER membrane (No1) | S-adenosyl-L-methionine [endoplasmic reticulum membrane] + phosphatidyl-N-methylethanolamine (1-16:1, 2-18:1) [endoplasmic reticulum membrane] + 1.3623e-06 prot_C4R5S7 [cytoplasm] → H+ [endoplasmic reticulum membrane] + S-adenosyl-L-homocysteine [endoplasmic reticulum membrane] + phosphatidyl-N,N-dimethylethanolamine (1-16:1, 2-18:1) [endoplasmic reticulum membrane] | several | - | PAS_chr3_0859 | -
phosphatidyl-N,N-dimethylethanolamine methyltransferase (1-16:1, 2-18:1), ER membrane (No1) | S-adenosyl-L-methionine [endoplasmic reticulum membrane] + phosphatidyl-N,N-dimethylethanolamine (1-16:1, 2-18:1) [endoplasmic reticulum membrane] + 1.3623e-06 prot_C4R5S7 [cytoplasm] → H+ [endoplasmic reticulum membrane] + S-adenosyl-L-homocysteine [endoplasmic reticulum membrane] + phosphatidylcholine (1-16:1, 2-18:1) [endoplasmic reticulum membrane] | several | - | PAS_chr3_0859 | -
PE methyltransferase (1-16:1, 2-18:1), ER membrane (No2) | 1.3623e-06 prot_C4R5S7 [cytoplasm] + pmet_r_2493 [endoplasmic reticulum membrane] → H+ [endoplasmic reticulum membrane] + S-adenosyl-L-homocysteine [endoplasmic reticulum membrane] + phosphatidyl-N-methylethanolamine (1-16:1, 2-18:1) [endoplasmic reticulum membrane] | several | - | PAS_chr3_0859 | -
cholinephosphotransferase (1-16:1, 2-18:1), ER membrane | diglyceride (1-16:1, 2-18:1) + CDP-choline → H+ + CMP + phosphatidylcholine (1-16:1, 2-18:1) | endoplasmic reticulum membrane | 2.7.8.1, 2.7.8.2 | PAS_chr2-2_0357 | -
CDP-diacylglycerol synthase (1-16:1, 2-18:1), ER membrane (No1) | H+ [endoplasmic reticulum membrane] + phosphatidate (1-16:1, 2-18:1) [endoplasmic reticulum membrane] + CTP [endoplasmic reticulum membrane] + 3.1141e-06 prot_C4R316 [cytoplasm] → diphosphate [endoplasmic reticulum membrane] + CDP-diacylglycerol (1-16:1, 2-18:1) [endoplasmic reticulum membrane] | several | - | PAS_chr2-2_0044 | -
PS synthase (1-16:1, 2-18:1), ER membrane (No1) | CDP-diacylglycerol (1-16:1, 2-18:1) [endoplasmic reticulum membrane] + L-serine [endoplasmic reticulum membrane] + 8.547e-07 prot_C4QX25 [cytoplasm] → H+ [endoplasmic reticulum membrane] + CMP [endoplasmic reticulum membrane] + phosphatidyl-L-serine (1-16:1, 2-18:1) [endoplasmic reticulum membrane] | several | - | PAS_chr1-1_0420 | -
CDP-diacylglycerol synthase (1-16:1, 2-18:1), ER membrane (reversible) (No1) | diphosphate [endoplasmic reticulum membrane] + CDP-diacylglycerol (1-16:1, 2-18:1) [endoplasmic reticulum membrane] + 3.1141e-06 prot_C4R316 [cytoplasm] → H+ [endoplasmic reticulum membrane] + phosphatidate (1-16:1, 2-18:1) [endoplasmic reticulum membrane] + CTP [endoplasmic reticulum membrane] | several | - | PAS_chr2-2_0044 | -
DAG kinase (1-18:0, 2-18:1), ER membrane | diglyceride (1-18:0, 2-18:1) + CTP → H+ + phosphatidate (1-18:0, 2-18:1) + CDP | endoplasmic reticulum membrane | 2.7.1.174 | PAS_chr3_0072 | -
PA phosphatase (1-18:0, 2-18:1), ER membrane | H2O + phosphatidate (1-18:0, 2-18:1) → phosphate + diglyceride (1-18:0, 2-18:1) | endoplasmic reticulum membrane | 3.1.3.4 | PAS_chr3_0512 | -
ethanolaminephosphotransferase (1-18:0, 2-18:1), ER membrane | diglyceride (1-18:0, 2-18:1) + CDP-ethanolamine → H+ + CMP + phosphatidylethanolamine (1-18:0, 2-18:1) | endoplasmic reticulum membrane | 2.7.8.1, 2.7.8.2 | PAS_chr2-2_0357 | -
PE methyltransferase (1-18:0, 2-18:1), ER membrane (arm) | S-adenosyl-L-methionine + phosphatidylethanolamine (1-18:0, 2-18:1) → pmet_r_2494 | endoplasmic reticulum membrane | - | PAS_chr1-4_0093 or PAS_chr3_0859 | -
PE methyltransferase (1-18:0, 2-18:1), ER membrane (No1) | 9.7012e-06 prot_C4QXE9 [cytoplasm] + pmet_r_2494 [endoplasmic reticulum membrane] → H+ [endoplasmic reticulum membrane] + S-adenosyl-L-homocysteine [endoplasmic reticulum membrane] + phosphatidyl-N-methylethanolamine (1-18:0, 2-18:1) [endoplasmic reticulum membrane] | several | - | PAS_chr1-4_0093 | -
phosphatidyl-N-methylethanolamine methyltransferase (1-18:0, 2-18:1), ER membrane (No1) | S-adenosyl-L-methionine [endoplasmic reticulum membrane] + phosphatidyl-N-methylethanolamine (1-18:0, 2-18:1) [endoplasmic reticulum membrane] + 1.3623e-06 prot_C4R5S7 [cytoplasm] → H+ [endoplasmic reticulum membrane] + S-adenosyl-L-homocysteine [endoplasmic reticulum membrane] + phosphatidyl-N,N-dimethylethanolamine (1-18:0, 2-18:1) [endoplasmic reticulum membrane] | several | - | PAS_chr3_0859 | -
phosphatidyl-N,N-dimethylethanolamine methyltransferase (1-18:0, 2-18:1), ER membrane (No1) | S-adenosyl-L-methionine [endoplasmic reticulum membrane] + phosphatidyl-N,N-dimethylethanolamine (1-18:0, 2-18:1) [endoplasmic reticulum membrane] + 1.3623e-06 prot_C4R5S7 [cytoplasm] → H+ [endoplasmic reticulum membrane] + S-adenosyl-L-homocysteine [endoplasmic reticulum membrane] + phosphatidylcholine (1-18:0, 2-18:1) [endoplasmic reticulum membrane] | several | - | PAS_chr3_0859 | -
PE methyltransferase (1-18:0, 2-18:1), ER membrane (No2) | 1.3623e-06 prot_C4R5S7 [cytoplasm] + pmet_r_2494 [endoplasmic reticulum membrane] → H+ [endoplasmic reticulum membrane] + S-adenosyl-L-homocysteine [endoplasmic reticulum membrane] + phosphatidyl-N-methylethanolamine (1-18:0, 2-18:1) [endoplasmic reticulum membrane] | several | - | PAS_chr3_0859 | -
cholinephosphotransferase (1-18:0, 2-18:1), ER membrane | diglyceride (1-18:0, 2-18:1) + CDP-choline → H+ + CMP + phosphatidylcholine (1-18:0, 2-18:1) | endoplasmic reticulum membrane | 2.7.8.1, 2.7.8.2 | PAS_chr2-2_0357 | -
CDP-diacylglycerol synthase (1-18:0, 2-18:1), ER membrane (No1) | H+ [endoplasmic reticulum membrane] + phosphatidate (1-18:0, 2-18:1) [endoplasmic reticulum membrane] + CTP [endoplasmic reticulum membrane] + 3.1141e-06 prot_C4R316 [cytoplasm] → diphosphate [endoplasmic reticulum membrane] + CDP-diacylglycerol (1-18:0, 2-18:1) [endoplasmic reticulum membrane] | several | - | PAS_chr2-2_0044 | -
PS synthase (1-18:0, 2-18:1), ER membrane (No1) | CDP-diacylglycerol (1-18:0, 2-18:1) [endoplasmic reticulum membrane] + L-serine [endoplasmic reticulum membrane] + 8.547e-07 prot_C4QX25 [cytoplasm] → H+ [endoplasmic reticulum membrane] + CMP [endoplasmic reticulum membrane] + phosphatidyl-L-serine (1-18:0, 2-18:1) [endoplasmic reticulum membrane] | several | - | PAS_chr1-1_0420 | -
CDP-diacylglycerol synthase (1-18:0, 2-18:1), ER membrane (reversible) (No1) | diphosphate [endoplasmic reticulum membrane] + CDP-diacylglycerol (1-18:0, 2-18:1) [endoplasmic reticulum membrane] + 3.1141e-06 prot_C4R316 [cytoplasm] → H+ [endoplasmic reticulum membrane] + phosphatidate (1-18:0, 2-18:1) [endoplasmic reticulum membrane] + CTP [endoplasmic reticulum membrane] | several | - | PAS_chr2-2_0044 | -
DAG kinase (1-18:1, 2-18:1), ER membrane | diglyceride (1-18:1, 2-18:1) + CTP → H+ + phosphatidate (1-18:1, 2-18:1) + CDP | endoplasmic reticulum membrane | 2.7.1.174 | PAS_chr3_0072 | -
PA phosphatase (1-18:1, 2-18:1), ER membrane | H2O + phosphatidate (1-18:1, 2-18:1) → phosphate + diglyceride (1-18:1, 2-18:1) | endoplasmic reticulum membrane | 3.1.3.4 | PAS_chr3_0512 | -
ethanolaminephosphotransferase (1-18:1, 2-18:1), ER membrane | diglyceride (1-18:1, 2-18:1) + CDP-ethanolamine → H+ + CMP + phosphatidylethanolamine (1-18:1, 2-18:1) | endoplasmic reticulum membrane | 2.7.8.1, 2.7.8.2 | PAS_chr2-2_0357 | -
PE methyltransferase (1-18:1, 2-18:1), ER membrane (arm) | S-adenosyl-L-methionine + phosphatidylethanolamine (1-18:1, 2-18:1) → pmet_r_2495 | endoplasmic reticulum membrane | - | PAS_chr1-4_0093 or PAS_chr3_0859 | -
PE methyltransferase (1-18:1, 2-18:1), ER membrane (No1) | 9.7012e-06 prot_C4QXE9 [cytoplasm] + pmet_r_2495 [endoplasmic reticulum membrane] → H+ [endoplasmic reticulum membrane] + S-adenosyl-L-homocysteine [endoplasmic reticulum membrane] + phosphatidyl-N-methylethanolamine (1-18:1, 2-18:1) [endoplasmic reticulum membrane] | several | - | PAS_chr1-4_0093 | -
phosphatidyl-N-methylethanolamine methyltransferase (1-18:1, 2-18:1), ER membrane (No1) | S-adenosyl-L-methionine [endoplasmic reticulum membrane] + phosphatidyl-N-methylethanolamine (1-18:1, 2-18:1) [endoplasmic reticulum membrane] + 1.3623e-06 prot_C4R5S7 [cytoplasm] → H+ [endoplasmic reticulum membrane] + S-adenosyl-L-homocysteine [endoplasmic reticulum membrane] + phosphatidyl-N,N-dimethylethanolamine (1-18:1, 2-18:1) [endoplasmic reticulum membrane] | several | - | PAS_chr3_0859 | -
phosphatidyl-N,N-dimethylethanolamine methyltransferase (1-18:1, 2-18:1), ER membrane (No1) | S-adenosyl-L-methionine [endoplasmic reticulum membrane] + phosphatidyl-N,N-dimethylethanolamine (1-18:1, 2-18:1) [endoplasmic reticulum membrane] + 1.3623e-06 prot_C4R5S7 [cytoplasm] → H+ [endoplasmic reticulum membrane] + S-adenosyl-L-homocysteine [endoplasmic reticulum membrane] + phosphatidylcholine (1-18:1, 2-18:1) [endoplasmic reticulum membrane] | several | - | PAS_chr3_0859 | -
PE methyltransferase (1-18:1, 2-18:1), ER membrane (No2) | 1.3623e-06 prot_C4R5S7 [cytoplasm] + pmet_r_2495 [endoplasmic reticulum membrane] → H+ [endoplasmic reticulum membrane] + S-adenosyl-L-homocysteine [endoplasmic reticulum membrane] + phosphatidyl-N-methylethanolamine (1-18:1, 2-18:1) [endoplasmic reticulum membrane] | several | - | PAS_chr3_0859 | -
cholinephosphotransferase (1-18:1, 2-18:1), ER membrane | diglyceride (1-18:1, 2-18:1) + CDP-choline → H+ + CMP + phosphatidylcholine (1-18:1, 2-18:1) | endoplasmic reticulum membrane | 2.7.8.1, 2.7.8.2 | PAS_chr2-2_0357 | -
CDP-diacylglycerol synthase (1-18:1, 2-18:1), ER membrane (No1) | H+ [endoplasmic reticulum membrane] + phosphatidate (1-18:1, 2-18:1) [endoplasmic reticulum membrane] + CTP [endoplasmic reticulum membrane] + 3.1141e-06 prot_C4R316 [cytoplasm] → diphosphate [endoplasmic reticulum membrane] + CDP-diacylglycerol (1-18:1, 2-18:1) [endoplasmic reticulum membrane] | several | - | PAS_chr2-2_0044 | -
PS synthase (1-18:1, 2-18:1), ER membrane (No1) | CDP-diacylglycerol (1-18:1, 2-18:1) [endoplasmic reticulum membrane] + L-serine [endoplasmic reticulum membrane] + 8.547e-07 prot_C4QX25 [cytoplasm] → H+ [endoplasmic reticulum membrane] + CMP [endoplasmic reticulum membrane] + phosphatidyl-L-serine (1-18:1, 2-18:1) [endoplasmic reticulum membrane] | several | - | PAS_chr1-1_0420 | -
CDP-diacylglycerol synthase (1-18:1, 2-18:1), ER membrane (reversible) (No1) | diphosphate [endoplasmic reticulum membrane] + CDP-diacylglycerol (1-18:1, 2-18:1) [endoplasmic reticulum membrane] + 3.1141e-06 prot_C4R316 [cytoplasm] → H+ [endoplasmic reticulum membrane] + phosphatidate (1-18:1, 2-18:1) [endoplasmic reticulum membrane] + CTP [endoplasmic reticulum membrane] | several | - | PAS_chr2-2_0044 | -
ethanolaminephosphotransferase (1-16:1, 2-16:1), ER membrane | diglyceride (1-16:1, 2-16:1) + CDP-ethanolamine → H+ + CMP + phosphatidylethanolamine (1-16:1, 2-16:1) | endoplasmic reticulum membrane | 2.7.8.1, 2.7.8.2 | PAS_chr2-2_0357 | -
PE methyltransferase (1-16:1, 2-16:1), ER membrane (arm) | S-adenosyl-L-methionine + phosphatidylethanolamine (1-16:1, 2-16:1) → pmet_r_2489 | endoplasmic reticulum membrane | - | PAS_chr1-4_0093 or PAS_chr3_0859 | -
PE methyltransferase (1-16:1, 2-16:1), ER membrane (No1) | 9.7012e-06 prot_C4QXE9 [cytoplasm] + pmet_r_2489 [endoplasmic reticulum membrane] → H+ [endoplasmic reticulum membrane] + S-adenosyl-L-homocysteine [endoplasmic reticulum membrane] + phosphatidyl-N-methylethanolamine (1-16:1, 2-16:1) [endoplasmic reticulum membrane] | several | - | PAS_chr1-4_0093 | -
phosphatidyl-N-methylethanolamine methyltransferase (1-16:1, 2-16:1), ER membrane (No1) | S-adenosyl-L-methionine [endoplasmic reticulum membrane] + phosphatidyl-N-methylethanolamine (1-16:1, 2-16:1) [endoplasmic reticulum membrane] + 1.3623e-06 prot_C4R5S7 [cytoplasm] → H+ [endoplasmic reticulum membrane] + S-adenosyl-L-homocysteine [endoplasmic reticulum membrane] + phosphatidyl-N,N-dimethylethanolamine (1-16:1, 2-16:1) [endoplasmic reticulum membrane] | several | - | PAS_chr3_0859 | -

Subsystem: Biosynthesis of secondary metabolites